A6IR28
Organism: Rattus norvegicus (translated from human by orthology)
Identifier: A6IR28

Regulation collected from pathway and interaction resources:
- A0A0G2JXN7 induces transcription of A6IR28 [ExTRI, NTNU.Curated, ReMap, DoRothEA confidence D; PMID 24711583]
- Fos (Protein c-Fos) regulates transcription of A6IR28 [ENCODE-proximal, JASPAR, PAZAR, ReMap, DoRothEA confidence B; PMID 20139302]
- Foxp3 regulates transcription of A6IR28 [HTRIdb; PMID 20554955]
- Nr1i2 (Nuclear receptor subfamily 1 group I member 2) induces transcription of A6IR28 [HTRI, HTRIdb, DoRothEA confidence D; PMID 19129222]